Organism: Monilinia laxa. Proteins placed by automatic annotation (unreviewed entries).

Sub-pathway: protoheme from protoporphyrin-IX
Step 1 of 1: protoporphyrin ferrochelatase (EC 4.98.1.1). Genes: EYC80_000875 (A0A5N6K7I5)
  heme b + 2 H(+) = protoporphyrin IX + Fe(2+) [RHEA:22584]

Pathway: protoheme biosynthesis (porphyrin-containing compound metabolism) in Monilinia laxa.
